# GFRA1
Organism: Equus caballus

Ligands in cell-cell communication lists:
- ARTN: listed by ConnectomeDB2025; inferred from the human pair; PMID 9883723
- GDNF: listed by ConnectomeDB2025; inferred from the human pair; PMID 9482105, 9883723
- NRTN: listed by ConnectomeDB2025; inferred from the human pair; PMID 9407096, 9883723
- PSPN: listed by ConnectomeDB2025; inferred from the human pair; PMID 20350599